Glycerophospholipid metabolism in Acinetobacter guillouiae KCTC 23200 (part 1 of 2)
Subsystem of AGORA2 Acinetobacter guillouiae KCTC 23200, a genome-scale metabolic model of Acinetobacter guillouiae KCTC 23200, version 2.01. It holds 181 reactions and 37 genes.

1. 14-methyl-hexa-decanoyl-ACP[acyl-carrier-protein] transferase (AIHPDCOATA), EC 2.3.1.180
   14-methyl-hexa-decanoyl-ACP + CoA ⇌ acyl carrier protein + fa12coa,Anteiso-C17:0 CoA Anteisoheptadecanoyl-CoA  (cytosol)
   Genes: TR14_RS14665

2. 2-methylbutanoyl-CoA[acyl-carrier-protein] transferase (2MBCOATA), EC 2.3.1.180
   2-methylbutanoyl-CoA(4-) + acyl carrier protein ⇌ 2-methylbutanoyl-ACP,2-methylbutyryl-ACP + CoA  (cytosol)
   Genes: TR14_RS14665

3. 12-methyl-tetra-decanoyl-ACP[acyl-carrier-protein] transferase (AIPDCOATA), EC 2.3.1.180
   12-methyl-tetra-decanoyl-ACP + CoA ⇌ acyl carrier protein + fa4coa,Anteiso-C15:0 CoA Anteisopentadecanoyl-CoA  (cytosol)
   Genes: TR14_RS14665

4. 2-methylpropionyl-CoA[acyl-carrier-protein] transferase (IBCOATA), EC 2.3.1.180
   acyl carrier protein + isobutyryl-CoA(4-) ⇌ 2-methylpropionyl-ACP,isobutyryl-ACP + CoA  (cytosol)
   Genes: TR14_RS14665

5. 14-methyl-pentadecanoyl-ACP[acyl-carrier-protein] transferase (IHDCOATA), EC 2.3.1.180
   14-methyl-pentadecanoyl-ACP + CoA ⇌ acyl carrier protein + fa6coa,Iso-C16:0 CoA Isohexadecanoyl-CoA  (cytosol)
   Genes: TR14_RS14665

6. 15-methyl-hexa-decanoyl-ACP[acyl-carrier-protein] transferase (IHPDCOATA), EC 2.3.1.180
   15-methyl-hexa-decanoyl-ACP + CoA ⇌ acyl carrier protein + fa11coa, Iso-C17:0 CoA Isoheptadecanoyl-CoA  (cytosol)
   Genes: TR14_RS14665

7. 13-methyl-tetra-decanoyl-ACP[acyl-carrier-protein] transferase (IPDCOATA), EC 2.3.1.180
   13-methyl-tetra-decanoyl-ACP + CoA ⇌ acyl carrier protein + fa3coa,Iso-C15:0 CoA Isopentadecanoyl-CoA  (cytosol)
   Genes: TR14_RS14665

8. 12-methyl-tridecanoyl-ACP[acyl-carrier-protein] transferase (ITDCOATA), EC 2.3.1.180
   12-methyl-tridecanoyl-ACP + CoA ⇌ acyl carrier protein + fa1coa,Iso-C14:0 CoA Isotetradecanoyl-CoA  (cytosol)
   Genes: TR14_RS14665

9. 3-methylbutanoyl-CoA[acyl-carrier-protein] transferase (IVCOATA), EC 2.3.1.180
   acyl carrier protein + Isovaleryl-CoA ⇌ 3-methylbutanoyl-ACP,isovaleryl-ACP + CoA  (cytosol)
   Genes: TR14_RS14665

10. hexadecanoyl-ACP[acyl-carrier-protein] transferase (PMTCOATA), EC 2.3.1.180
   CoA + Palmitoyl-ACP (n-C16:0ACP) ⇌ acyl carrier protein + Palmitoyl-CoA (n-C16:0CoA)  (cytosol)
   Genes: TR14_RS14665

11. stearyl-ACP[acyl-carrier-protein] transferase (STCOATA), EC 2.3.1.180
   CoA + Octadecanoyl-ACP (n-C18:0ACP) ⇌ acyl carrier protein + Stearoyl-CoA (n-C18:0CoA)  (cytosol)
   Genes: TR14_RS14665

12. tetradecanoyl-ACP[acyl-carrier-protein] transferase (TDCOATA), EC 2.3.1.180
   CoA + Myristoyl-ACP (n-C14:0ACP) ⇌ acyl carrier protein + Tetradecanoyl-CoA (n-C14:0CoA)  (cytosol)
   Genes: TR14_RS14665

13. myristoyl-1-acylglycerol-3-phosphate O-acyltransferase (ACOAAGPAT140), EC 2.3.1.51
   1-tetradecanoyl-sn-glycerol 3-phosphate + Tetradecanoyl-CoA (n-C14:0CoA) → CoA + 1,2-ditetradecanoyl-sn-glycerol 3-phosphate  (cytosol)
   Genes: TR14_RS01865 or TR14_RS21030 or TR14_RS01050

14. CDP-diacylglycerol synthetase (n-C14:0) (DASYN140), EC 2.7.7.41
   CTP + H+ + 1,2-ditetradecanoyl-sn-glycerol 3-phosphate → CDP-1,2-ditetradecanoylglycerol + Diphosphate  (cytosol)
   Genes: TR14_RS17280 or TR14_RS21025

15. Phosphatidylglycerol synthase (n-C14:0) (PGSA140), EC 2.7.8.5
   CDP-1,2-ditetradecanoylglycerol + Glycerol 3-phosphate → CMP + H+ + Phosphatidylglycerophosphate (ditetradecanoyl, n-C14:0)  (cytosol)
   Genes: TR14_RS06610 or TR14_RS21050

16. phosphatidylglycerol phosphate phosphatase (n-C14:0) (PGPP140), EC 3.1.3.27
   H2O + Phosphatidylglycerophosphate (ditetradecanoyl, n-C14:0) → Phosphatidylglycerol (ditetradecanoyl, n-C14:0) + phosphate  (cytosol)
   Genes: TR14_RS08435

17. myristoyl-cardiolipin synthase (CLPNS140), EC 2.7.8.-
   2 Phosphatidylglycerol (ditetradecanoyl, n-C14:0) ⇌ cardiolipin (tetratetradecanoyl, n-C14:0) + Glycerol  (cytosol)
   Genes: TR14_RS12630 or TR14_RS01055

18. palmitoyl-cardiolipin synthase (CLPNS160), EC 2.7.8.-
   2 Phosphatidylglycerol (dihexadecanoyl, n-C16:0) ⇌ cardiolipin (tetrahexadecanoyl, n-C16:0) + Glycerol  (cytosol)
   Genes: TR14_RS12630 or TR14_RS01055

19. stearoyl-cardiolipin synthase (CLPNS180), EC 2.7.8.-
   2 Phosphatidylglycerol (dioctadecanoyl, n-C18:0) ⇌ cardiolipin (tetraoctadecanoyl, n-C18:0) + Glycerol  (cytosol)
   Genes: TR14_RS01055 or TR14_RS12630

20. anteisopentadecanoyl-cardiolipin synthase (CLPNSAI15), EC 2.7.8.-
   2 Phosphatidylglycerol (12-methyl-tetradecanoyl, anteiso-C15) ⇌ cardiolipin (12-methyl-tetradecanoyl, anteiso-C15) + Glycerol  (cytosol)
   Genes: TR14_RS12630 or TR14_RS01055

21. anteisoheptadecanoyl-cardiolipin synthase (CLPNSAI17), EC 2.7.8.-
   2 Phosphatidylglycerol (14-methyl-hexadecanoyl, anteiso-C17) ⇌ cardiolipin (14-methyl-hexadecanoyl, anteiso-C17) + Glycerol  (cytosol)
   Genes: TR14_RS01055 or TR14_RS12630

22. isotetradecanoyl-cardiolipin synthase (CLPNSI14), EC 2.7.8.-
   2 Phosphatidylglycerol (12-methyltridecanoyl, iso-C14) ⇌ cardiolipin (12-methyl-tridecanoyl, iso-C14) + Glycerol  (cytosol)
   Genes: TR14_RS12630 or TR14_RS01055

23. isopentadecanoyl-cardiolipin synthase (CLPNSI15), EC 2.7.8.-
   2 Phosphatidylglycerol (13-methyltetradecanoyl, iso-C15) ⇌ cardiolipin (13-methyl-tetradecanoyl, iso-C15) + Glycerol  (cytosol)
   Genes: TR14_RS01055 or TR14_RS12630

24. isohexadecanoyl-cardiolipin synthase (CLPNSI16), EC 2.7.8.-
   2 Phosphatidylglycerol (14-methylpentadecanoyl, iso-C16) ⇌ cardiolipin (14-methyl-pentadecanoyl, iso-C16) + Glycerol  (cytosol)
   Genes: TR14_RS01055 or TR14_RS12630

25. isoheptadecanoyl-cardiolipin synthase (CLPNSI17), EC 2.7.8.-
   2 Phosphatidylglycerol (15-methyl-hexadecanoyl, iso-C17) ⇌ cardiolipin (15-methyl-hexadecanoyl, iso-C17) + Glycerol  (cytosol)
   Genes: TR14_RS12630 or TR14_RS01055

26. Glycerol Kinase (GLYK), EC 2.7.1.30
   ATP + Glycerol → ADP + Glycerol 3-phosphate + H+  (cytosol)
   Genes: TR14_RS21295

27. glycerol-3-phosphate acyltransferase (C12:0) (G3PAT120), EC 2.3.1.15
   Dodecanoyl-ACP (n-C12:0ACP) + Glycerol 3-phosphate → 1-acyl-sn-glycerol 3-phosphate(2-) + acyl carrier protein  (cytosol)
   Genes: TR14_RS21005 or TR14_RS10660

28. 1-tetradecanoyl-sn-glycerol 3-phosphate O-acyltransferase (n-C12:0) (AGPAT120), EC 2.3.1.51
   1-acyl-sn-glycerol 3-phosphate(2-) + Dodecanoyl-ACP (n-C12:0ACP) → acyl carrier protein + 1,2-didodecanoyl-sn-glycerol 3-phosphate  (cytosol)
   Genes: TR14_RS21030 or TR14_RS01865 or TR14_RS01050

29. CDP-diacylglycerol synthetase (n-C12:0) (DASYN120), EC 2.7.7.41
   CTP + H+ + 1,2-didodecanoyl-sn-glycerol 3-phosphate → CDP-1,2-didodecanoylglycerol + Diphosphate  (cytosol)
   Genes: TR14_RS21025 or TR14_RS17280

30. Phosphatidylglycerol synthase (n-C12:0) (PGSA120), EC 2.7.8.5
   CDP-1,2-didodecanoylglycerol + Glycerol 3-phosphate → CMP + H+ + Phosphatidylglycerophosphate (didodecanoyl, n-C12:0)  (cytosol)
   Genes: TR14_RS06610 or TR14_RS21050

31. phosphatidylglycerol phosphate phosphatase (n-C14:0) (PGPP120), EC 3.1.3.27
   H2O + Phosphatidylglycerophosphate (didodecanoyl, n-C12:0) → Phosphatidylglycerol (didodecanoyl, n-C12:0) + phosphate  (cytosol)
   Genes: TR14_RS08435

32. Phosphatidylserine syntase (n-C12:0) (PSSA120), EC 2.7.8.8
   CDP-1,2-didodecanoylglycerol + L-serine → CMP + H+ + phosphatidylserine (didodecanoyl, n-C12:0)  (cytosol)
   Genes: TR14_RS05290

33. Phosphatidylserine decarboxylase (n-C12:0) (PSD120), EC 4.1.1.65
   H+ + phosphatidylserine (didodecanoyl, n-C12:0) → CO2 + phosphatidylethanolamine (didodecanoyl, n-C12:0)  (cytosol)
   Genes: TR14_RS08375

34. Lysophospholipase L1 (2-acylglycerophosphotidate, n-C12:0) (LPLIPAL1A120), EC 3.1.1.5
   1-acyl-sn-glycerol 3-phosphate(2-) + H2O → laurate + Glycerol 3-phosphate + H+  (cytosol)
   Genes: TR14_RS04815 or TR14_RS04840 or TR14_RS04825 or TR14_RS04835 or TR14_RS11835 or TR14_RS04780 or TR14_RS04785 or TR14_RS04820 or TR14_RS11735

35. glycerol-3-phosphate acyltransferase (C14:0) (G3PAT140), EC 2.3.1.15
   Glycerol 3-phosphate + Myristoyl-ACP (n-C14:0ACP) → 1-tetradecanoyl-sn-glycerol 3-phosphate + acyl carrier protein  (cytosol)
   Genes: TR14_RS10660 or TR14_RS21005

36. 1-tetradecanoyl-sn-glycerol 3-phosphate O-acyltransferase (n-C14:0) (AGPAT140), EC 2.3.1.51
   1-tetradecanoyl-sn-glycerol 3-phosphate + Myristoyl-ACP (n-C14:0ACP) → acyl carrier protein + 1,2-ditetradecanoyl-sn-glycerol 3-phosphate  (cytosol)
   Genes: TR14_RS01050 or TR14_RS01865 or TR14_RS21030

37. Lysophospholipase L1 (2-acylglycerophosphotidate, n-C14:0) (LPLIPAL1A140), EC 3.1.1.5
   1-tetradecanoyl-sn-glycerol 3-phosphate + H2O → Glycerol 3-phosphate + H+ + tetradecanoate (n-C14:0)  (cytosol)
   Genes: TR14_RS04815 or TR14_RS04840 or TR14_RS04825 or TR14_RS11835 or TR14_RS04835 or TR14_RS04780 or TR14_RS04785 or TR14_RS04820 or TR14_RS11735

38. glycerol-3-phosphate acyltransferase (C14:1) (G3PAT141), EC 2.3.1.15
   Glycerol 3-phosphate + cis-tetradec-7-enoyl-[acyl-carrier protein] (n-C14:1) → 1-tetradec-7-enoyl-sn-glycerol 3-phosphate + acyl carrier protein  (cytosol)
   Genes: TR14_RS21005 or TR14_RS10660

39. 1-tetradec-7-enoyl-sn-glycerol 3-phosphate O-acyltransferase (n-C14:1) (AGPAT141), EC 2.3.1.51
   1-tetradec-7-enoyl-sn-glycerol 3-phosphate + cis-tetradec-7-enoyl-[acyl-carrier protein] (n-C14:1) → acyl carrier protein + 1,2-ditetradec-7-enoyl-sn-glycerol 3-phosphate  (cytosol)
   Genes: TR14_RS01050 or TR14_RS21030 or TR14_RS01865

40. CDP-diacylglycerol synthetase (n-C14:1) (DASYN141), EC 2.7.7.41
   CTP + H+ + 1,2-ditetradec-7-enoyl-sn-glycerol 3-phosphate → CDP-1,2-ditetradec-7-enoylglycerol + Diphosphate  (cytosol)
   Genes: TR14_RS17280 or TR14_RS21025

41. Phosphatidylglycerol synthase (n-C14:1) (PGSA141), EC 2.7.8.5
   CDP-1,2-ditetradec-7-enoylglycerol + Glycerol 3-phosphate → CMP + H+ + Phosphatidylglycerophosphate (ditetradec-7-enoyl, n-C14:1)  (cytosol)
   Genes: TR14_RS06610 or TR14_RS21050

42. phosphatidylglycerol phosphate phosphatase (n-C14:1) (PGPP141), EC 3.1.3.27
   H2O + Phosphatidylglycerophosphate (ditetradec-7-enoyl, n-C14:1) → Phosphatidylglycerol (ditetradec-7-enoyl, n-C14:1) + phosphate  (cytosol)
   Genes: TR14_RS08435

43. Phosphatidylserine syntase (n-C14:1) (PSSA141), EC 2.7.8.8
   CDP-1,2-ditetradec-7-enoylglycerol + L-serine → CMP + H+ + phosphatidylserine (ditetradec-7-enoyl, n-C14:1)  (cytosol)
   Genes: TR14_RS05290

44. Phosphatidylserine decarboxylase (n-C14:1) (PSD141), EC 4.1.1.65
   H+ + phosphatidylserine (ditetradec-7-enoyl, n-C14:1) → CO2 + phosphatidylethanolamine (ditetradec-7-enoyl, n-C14:1)  (cytosol)
   Genes: TR14_RS08375

45. Lysophospholipase L1 (2-acylglycerophosphotidate, n-C14:1) (LPLIPAL1A141), EC 3.1.1.5
   1-tetradec-7-enoyl-sn-glycerol 3-phosphate + H2O → Glycerol 3-phosphate + H+ + tetradecenoate (n-C14:1)  (cytosol)
   Genes: TR14_RS04815 or TR14_RS04840 or TR14_RS04825 or TR14_RS11835 or TR14_RS04835 or TR14_RS04780 or TR14_RS04820 or TR14_RS04785 or TR14_RS11735

46. glycerol-3-phosphate acyltransferase (C16:0) (G3PAT160), EC 2.3.1.15
   Glycerol 3-phosphate + Palmitoyl-ACP (n-C16:0ACP) → 1-hexadecanoyl-sn-glycerol 3-phosphate + acyl carrier protein  (cytosol)
   Genes: TR14_RS10660 or TR14_RS21005

47. palmitoyl-1-acylglycerol-3-phosphate O-acyltransferase (ACOAAGPAT160), EC 2.3.1.51
   1-hexadecanoyl-sn-glycerol 3-phosphate + Palmitoyl-CoA (n-C16:0CoA) → CoA + 1,2-dihexadecanoyl-sn-glycerol 3-phosphate  (cytosol)
   Genes: TR14_RS21030 or TR14_RS01865 or TR14_RS01050

48. CDP-diacylglycerol synthetase (n-C16:0) (DASYN160), EC 2.7.7.41
   CTP + H+ + 1,2-dihexadecanoyl-sn-glycerol 3-phosphate → CDP-1,2-dihexadecanoylglycerol + Diphosphate  (cytosol)
   Genes: TR14_RS17280 or TR14_RS21025

49. Phosphatidylglycerol synthase (n-C16:0) (PGSA160), EC 2.7.8.5
   CDP-1,2-dihexadecanoylglycerol + Glycerol 3-phosphate → CMP + H+ + Phosphatidylglycerophosphate (dihexadecanoyl, n-C16:0)  (cytosol)
   Genes: TR14_RS21050 or TR14_RS06610

50. phosphatidylglycerol phosphate phosphatase (n-C16:0) (PGPP160), EC 3.1.3.27
   H2O + Phosphatidylglycerophosphate (dihexadecanoyl, n-C16:0) → Phosphatidylglycerol (dihexadecanoyl, n-C16:0) + phosphate  (cytosol)
   Genes: TR14_RS08435

51. Phosphatidylserine syntase (n-C16:0) (PSSA160), EC 2.7.8.8
   CDP-1,2-dihexadecanoylglycerol + L-serine → CMP + H+ + phosphatidylserine (dihexadecanoyl, n-C16:0)  (cytosol)
   Genes: TR14_RS05290

52. Phosphatidylserine decarboxylase (n-C16:0) (PSD160), EC 4.1.1.65
   H+ + phosphatidylserine (dihexadecanoyl, n-C16:0) → CO2 + phosphatidylethanolamine (dihexadecanoyl, n-C16:0)  (cytosol)
   Genes: TR14_RS08375

53. 1-hexadecanoyl-sn-glycerol 3-phosphate O-acyltransferase (n-C16:0) (AGPAT160), EC 2.3.1.51
   1-hexadecanoyl-sn-glycerol 3-phosphate + Palmitoyl-ACP (n-C16:0ACP) → acyl carrier protein + 1,2-dihexadecanoyl-sn-glycerol 3-phosphate  (cytosol)
   Genes: TR14_RS01050 or TR14_RS01865 or TR14_RS21030

54. Lysophospholipase L1 (2-acylglycerophosphotidate, n-C16:0) (LPLIPAL1A160), EC 3.1.1.5
   1-hexadecanoyl-sn-glycerol 3-phosphate + H2O → Glycerol 3-phosphate + H+ + Hexadecanoate (n-C16:0)  (cytosol)
   Genes: TR14_RS04825 or TR14_RS04840 or TR14_RS04815 or TR14_RS04835 or TR14_RS11835 or TR14_RS11735 or TR14_RS04820 or TR14_RS04785 or TR14_RS04780

55. glycerol-3-phosphate acyltransferase (C16:1) (G3PAT161), EC 2.3.1.15
   Glycerol 3-phosphate + cis-hexadec-9-enoyl-[acyl-carrier protein] (n-C16:1) → 1-hexadec-9-enoyl-sn-glycerol 3-phosphate + acyl carrier protein  (cytosol)
   Genes: TR14_RS21005 or TR14_RS10660

56. 1-hexadec-7-enoyl-sn-glycerol 3-phosphate O-acyltransferase (n-C16:1) (AGPAT161), EC 2.3.1.51
   1-hexadec-9-enoyl-sn-glycerol 3-phosphate + cis-hexadec-9-enoyl-[acyl-carrier protein] (n-C16:1) → acyl carrier protein + 1,2-dihexadec-9-enoyl-sn-glycerol 3-phosphate  (cytosol)
   Genes: TR14_RS01050 or TR14_RS21030 or TR14_RS01865

57. CDP-diacylglycerol synthetase (n-C16:1) (DASYN161), EC 2.7.7.41
   CTP + H+ + 1,2-dihexadec-9-enoyl-sn-glycerol 3-phosphate → CDP-1,2-dihexadec-9-enoylglycerol + Diphosphate  (cytosol)
   Genes: TR14_RS21025 or TR14_RS17280

58. Phosphatidylglycerol synthase (n-C16:1) (PGSA161), EC 2.7.8.5
   CDP-1,2-dihexadec-9-enoylglycerol + Glycerol 3-phosphate → CMP + H+ + Phosphatidylglycerophosphate (dihexadec-9-enoyl, n-C16:1)  (cytosol)
   Genes: TR14_RS21050 or TR14_RS06610

59. phosphatidylglycerol phosphate phosphatase (n-C16:1) (PGPP161), EC 3.1.3.27
   H2O + Phosphatidylglycerophosphate (dihexadec-9-enoyl, n-C16:1) → Phosphatidylglycerol (dihexadec-9-enoyl, n-C16:1) + phosphate  (cytosol)
   Genes: TR14_RS08435

60. Phosphatidylserine syntase (n-C16:1) (PSSA161), EC 2.7.8.8
   CDP-1,2-dihexadec-9-enoylglycerol + L-serine → CMP + H+ + phosphatidylserine (dihexadec-9-enoyl, n-C16:1)  (cytosol)
   Genes: TR14_RS05290

61. Phosphatidylserine decarboxylase (n-C16:1) (PSD161), EC 4.1.1.65
   H+ + phosphatidylserine (dihexadec-9-enoyl, n-C16:1) → CO2 + phosphatidylethanolamine (dihexadec-9enoyl, n-C16:1)  (cytosol)
   Genes: TR14_RS08375

62. Lysophospholipase L1 (2-acylglycerophosphotidate, n-C16:1) (LPLIPAL1A161), EC 3.1.1.5
   1-hexadec-9-enoyl-sn-glycerol 3-phosphate + H2O → Glycerol 3-phosphate + H+ + Hexadecenoate (n-C16:1)  (cytosol)
   Genes: TR14_RS04825 or TR14_RS04840 or TR14_RS04815 or TR14_RS04835 or TR14_RS11835 or TR14_RS11735 or TR14_RS04780 or TR14_RS04820 or TR14_RS04785

63. glycerol-3-phosphate acyltransferase (C18:0) (G3PAT180), EC 2.3.1.15
   Glycerol 3-phosphate + Octadecanoyl-ACP (n-C18:0ACP) → 1-octadecanoyl-sn-glycerol 3-phosphate + acyl carrier protein  (cytosol)
   Genes: TR14_RS10660 or TR14_RS21005

64. stearoyl-1-acylglycerol-3-phosphate O-acyltransferase (ACOAAGPAT180), EC 2.3.1.51
   1-octadecanoyl-sn-glycerol 3-phosphate + Stearoyl-CoA (n-C18:0CoA) → CoA + 1,2-dioctadecanoyl-sn-glycerol 3-phosphate  (cytosol)
   Genes: TR14_RS21030 or TR14_RS01865 or TR14_RS01050

65. CDP-diacylglycerol synthetase (n-C18:0) (DASYN180), EC 2.7.7.41
   CTP + H+ + 1,2-dioctadecanoyl-sn-glycerol 3-phosphate → CDP-1,2-dioctadecanoylglycerol + Diphosphate  (cytosol)
   Genes: TR14_RS17280 or TR14_RS21025

66. Phosphatidylglycerol synthase (n-C18:0) (PGSA180), EC 2.7.8.5
   CDP-1,2-dioctadecanoylglycerol + Glycerol 3-phosphate → CMP + H+ + Phosphatidylglycerophosphate (dioctadecanoyl, n-C18:0)  (cytosol)
   Genes: TR14_RS06610 or TR14_RS21050

67. phosphatidylglycerol phosphate phosphatase (n-C18:0) (PGPP180), EC 3.1.3.27
   H2O + Phosphatidylglycerophosphate (dioctadecanoyl, n-C18:0) → Phosphatidylglycerol (dioctadecanoyl, n-C18:0) + phosphate  (cytosol)
   Genes: TR14_RS08435

68. Phosphatidylserine syntase (n-C18:0) (PSSA180), EC 2.7.8.8
   CDP-1,2-dioctadecanoylglycerol + L-serine → CMP + H+ + phosphatidylserine (dioctadecanoyl, n-C18:0)  (cytosol)
   Genes: TR14_RS05290

69. Phosphatidylserine decarboxylase (n-C18:0) (PSD180), EC 4.1.1.65
   H+ + phosphatidylserine (dioctadecanoyl, n-C18:0) → CO2 + phosphatidylethanolamine (dioctadecanoyl, n-C18:0)  (cytosol)
   Genes: TR14_RS08375

70. 1-octadecanoyl-sn-glycerol 3-phosphate O-acyltransferase (n-C18:0) (AGPAT180), EC 2.3.1.51
   1-octadecanoyl-sn-glycerol 3-phosphate + Octadecanoyl-ACP (n-C18:0ACP) → acyl carrier protein + 1,2-dioctadecanoyl-sn-glycerol 3-phosphate  (cytosol)
   Genes: TR14_RS21030 or TR14_RS01865 or TR14_RS01050

71. Lysophospholipase L1 (2-acylglycerophosphotidate, n-C18:0) (LPLIPAL1A180), EC 3.1.1.5
   1-octadecanoyl-sn-glycerol 3-phosphate + H2O → Glycerol 3-phosphate + H+ + octadecanoate (n-C18:0)  (cytosol)
   Genes: TR14_RS04780 or TR14_RS04820 or TR14_RS04785 or TR14_RS11735 or TR14_RS04815 or TR14_RS04840 or TR14_RS04825 or TR14_RS11835 or TR14_RS04835

72. glycerol-3-phosphate acyltransferase (C18:1) (G3PAT181), EC 2.3.1.15
   Glycerol 3-phosphate + cis-octadec-11-enoyl-[acyl-carrier protein] (n-C18:1) → 1-octadec-11-enoyl-sn-glycerol 3-phosphate + acyl carrier protein  (cytosol)
   Genes: TR14_RS21005 or TR14_RS10660

73. 1-octadec-7-enoyl-sn-glycerol 3-phosphate O-acyltransferase (n-C18:1) (AGPAT181), EC 2.3.1.51
   1-octadec-11-enoyl-sn-glycerol 3-phosphate + cis-octadec-11-enoyl-[acyl-carrier protein] (n-C18:1) → acyl carrier protein + 1,2-dioctadec-11-enoyl-sn-glycerol 3-phosphate  (cytosol)
   Genes: TR14_RS01050 or TR14_RS21030 or TR14_RS01865

74. CDP-diacylglycerol synthetase (n-C18:1) (DASYN181), EC 2.7.7.41
   CTP + H+ + 1,2-dioctadec-11-enoyl-sn-glycerol 3-phosphate → CDP-1,2-dioctadec-11-enoylglycerol + Diphosphate  (cytosol)
   Genes: TR14_RS17280 or TR14_RS21025

75. Phosphatidylglycerol synthase (n-C18:1) (PGSA181), EC 2.7.8.5
   CDP-1,2-dioctadec-11-enoylglycerol + Glycerol 3-phosphate → CMP + H+ + Phosphatidylglycerophosphate (dioctadec-11-enoyl, n-C18:1)  (cytosol)
   Genes: TR14_RS21050 or TR14_RS06610

76. phosphatidylglycerol phosphate phosphatase (n-C18:1) (PGPP181), EC 3.1.3.27
   H2O + Phosphatidylglycerophosphate (dioctadec-11-enoyl, n-C18:1) → Phosphatidylglycerol (dioctadec-11-enoyl, n-C18:1) + phosphate  (cytosol)
   Genes: TR14_RS08435

77. Phosphatidylserine syntase (n-C18:1) (PSSA181), EC 2.7.8.8
   CDP-1,2-dioctadec-11-enoylglycerol + L-serine → CMP + H+ + phosphatidylserine (dioctadec-11-enoyl, n-C18:1)  (cytosol)
   Genes: TR14_RS05290

78. Phosphatidylserine decarboxylase (n-C18:1) (PSD181), EC 4.1.1.65
   H+ + phosphatidylserine (dioctadec-11-enoyl, n-C18:1) → CO2 + phosphatidylethanolamine (dioctadec-11-enoyl, n-C18:1)  (cytosol)
   Genes: TR14_RS08375

79. Lysophospholipase L1 (2-acylglycerophosphotidate, n-C18:1) (LPLIPAL1A181), EC 3.1.1.5
   1-octadec-11-enoyl-sn-glycerol 3-phosphate + H2O → Glycerol 3-phosphate + H+ + octadecenoate (n-C18:1)  (cytosol)
   Genes: TR14_RS11835 or TR14_RS04835 or TR14_RS04840 or TR14_RS04815 or TR14_RS04825 or TR14_RS04780 or TR14_RS04820 or TR14_RS04785 or TR14_RS11735

80. anteisopentadecanoyl-glycerol-3-phosphate O-acyltransferase (G3PATAI15), EC 2.3.1.15
   fa4coa,Anteiso-C15:0 CoA Anteisopentadecanoyl-CoA + Glycerol 3-phosphate + H+ → 1-anteisopentadecanoyl-sn-glycerol 3-phosphate (12-methyl-tetradecanoyl, anteiso-C15) + CoA  (cytosol)
   Genes: TR14_RS21005 or TR14_RS10660

81. anteisopentadecanoyl-1-acylglycerol-3-phosphate O-acyltransferase (ACOAAGPATAI15), EC 2.3.1.51
   1-anteisopentadecanoyl-sn-glycerol 3-phosphate (12-methyl-tetradecanoyl, anteiso-C15) + fa4coa,Anteiso-C15:0 CoA Anteisopentadecanoyl-CoA → CoA + H+ + 1,2-dianteisopentadecanoyl-sn-glycerol 3-phosphate (12-methyl-tetradecanoyl, anteiso-C15)  (cytosol)
   Genes: TR14_RS01050 or TR14_RS21030 or TR14_RS01865

82. anteisopentadecanoyl-phosphatidate cytidylyltransferase (DASYNAI15), EC 2.7.7.41
   CTP + H+ + 1,2-dianteisopentadecanoyl-sn-glycerol 3-phosphate (12-methyl-tetradecanoyl, anteiso-C15) → CDP-1,2-dianteisopentadecanoylglycerol (12-methyl-tetradecanoyl, anteiso-C15) + Diphosphate  (cytosol)
   Genes: TR14_RS17280 or TR14_RS21025

83. anteisopentadecanoyl-CDPdiacylglycerolsn-glycerol-3-phosphate 3-phosphatidyltransferase (PGSAAI15), EC 2.7.8.5
   CDP-1,2-dianteisopentadecanoylglycerol (12-methyl-tetradecanoyl, anteiso-C15) + Glycerol 3-phosphate → CMP + H+ + Phosphatidylglycerophosphate (12-methyl-tetradecanoyl, anteiso-C15)  (cytosol)
   Genes: TR14_RS06610 or TR14_RS21050

84. anteisopentadecanoyl-Phosphatidylglycerophosphate phosphohydrolase (PGPPAI15), EC 3.1.3.27
   H2O + Phosphatidylglycerophosphate (12-methyl-tetradecanoyl, anteiso-C15) → Phosphatidylglycerol (12-methyl-tetradecanoyl, anteiso-C15) + phosphate  (cytosol)
   Genes: TR14_RS08435

85. anteisopentadecanoyl-CDPdiacylglycerol-serine O-phosphatidyltransferase (PSSAAI15), EC 2.7.8.8
   CDP-1,2-dianteisopentadecanoylglycerol (12-methyl-tetradecanoyl, anteiso-C15) + L-serine → CMP + H+ + Phosphatidylserine (12-methyl-tetradecanoyl, anteiso-C15)  (cytosol)
   Genes: TR14_RS05290

86. anteisopentadecanoyl-phosphatidylserine decarboxylase (PSDAI15), EC 4.1.1.65
   H+ + Phosphatidylserine (12-methyl-tetradecanoyl, anteiso-C15) → CO2 + Phosphatidylethanolamine (12-methyl-tetradecanoyl, anteiso-C15)  (cytosol)
   Genes: TR14_RS08375

87. anteisoheptadecanoyl-glycerol-3-phosphate O-acyltransferase (G3PATAI17), EC 2.3.1.15
   fa12coa,Anteiso-C17:0 CoA Anteisoheptadecanoyl-CoA + Glycerol 3-phosphate → 1-anteisoheptadecanoyl-sn-glycerol 3-phosphate (14-methyl-hexadecanoyl, anteiso-C17) + CoA  (cytosol)
   Genes: TR14_RS10660 or TR14_RS21005

88. anteisoheptadecanoyl-1-acylglycerol-3-phosphate O-acyltransferase (ACOAAGPATAI17), EC 2.3.1.51
   1-anteisoheptadecanoyl-sn-glycerol 3-phosphate (14-methyl-hexadecanoyl, anteiso-C17) + fa12coa,Anteiso-C17:0 CoA Anteisoheptadecanoyl-CoA → CoA + 1,2-dianteisoheptadecanoyl-sn-glycerol 3-phosphate (14-methyl-hexadecanoyl, anteiso-C17)  (cytosol)
   Genes: TR14_RS01050 or TR14_RS21030 or TR14_RS01865

89. anteisoheptadecanoyl-phosphatidate cytidylyltransferase (DASYNAI17), EC 2.7.7.41
   CTP + H+ + 1,2-dianteisoheptadecanoyl-sn-glycerol 3-phosphate (14-methyl-hexadecanoyl, anteiso-C17) → CDP-1,2-dianteisoheptadecanoylglycerol (14-methyl-hexadecanoyl, anteiso-C17) + Diphosphate  (cytosol)
   Genes: TR14_RS21025 or TR14_RS17280

90. anteisoheptadecanoyl-CDPdiacylglycerolsn-glycerol-3-phosphate 3-phosphatidyltransferase (PGSAAI17), EC 2.7.8.5
   CDP-1,2-dianteisoheptadecanoylglycerol (14-methyl-hexadecanoyl, anteiso-C17) + Glycerol 3-phosphate → CMP + H+ + Phosphatidylglycerophosphate (14-methyl-hexadecanoyl, anteiso-C17)  (cytosol)
   Genes: TR14_RS06610 or TR14_RS21050

91. anteisoheptadecanoyl-Phosphatidylglycerophosphate phosphohydrolase (PGPPAI17), EC 3.1.3.27
   H2O + Phosphatidylglycerophosphate (14-methyl-hexadecanoyl, anteiso-C17) → Phosphatidylglycerol (14-methyl-hexadecanoyl, anteiso-C17) + phosphate  (cytosol)
   Genes: TR14_RS08435

92. anteisoheptadecanoyl-CDPdiacylglycerol-serine O-phosphatidyltransferase (PSSAAI17), EC 2.7.8.8
   CDP-1,2-dianteisoheptadecanoylglycerol (14-methyl-hexadecanoyl, anteiso-C17) + L-serine → CMP + H+ + Phosphatidylserine (14-methyl-hexadecanoyl, anteiso-C17)  (cytosol)
   Genes: TR14_RS05290

93. anteisoheptadecanoyl-phosphatidylserine decarboxylase (PSDAI17), EC 4.1.1.65
   H+ + Phosphatidylserine (14-methyl-hexadecanoyl, anteiso-C17) → CO2 + Phosphatidylethanolamine (14-methyl-hexadecanoyl, anteiso-C17)  (cytosol)
   Genes: TR14_RS08375

94. isotetradecanoyl-glycerol-3-phosphate O-acyltransferase (G3PATI14), EC 2.3.1.15
   Glycerol 3-phosphate + H+ + fa1coa,Iso-C14:0 CoA Isotetradecanoyl-CoA → 1-isotetradecanoyl-sn-glycerol 3-phosphate (12-methyl-tridecanoyl, iso-C14) + CoA  (cytosol)
   Genes: TR14_RS10660 or TR14_RS21005

95. isotetradecanoyl-1-acylglycerol-3-phosphate O-acyltransferase (ACOAAGPATI14), EC 2.3.1.51
   1-isotetradecanoyl-sn-glycerol 3-phosphate (12-methyl-tridecanoyl, iso-C14) + fa1coa,Iso-C14:0 CoA Isotetradecanoyl-CoA → CoA + H+ + 1,2-diisotetradecanoyl-sn-glycerol 3-phosphate (12-methyl-tridecanoyl, iso-C14)  (cytosol)
   Genes: TR14_RS01865 or TR14_RS21030 or TR14_RS01050

96. isotetradecanoyl-phosphatidate cytidylyltransferase (DASYNI14), EC 2.7.7.41
   CTP + H+ + 1,2-diisotetradecanoyl-sn-glycerol 3-phosphate (12-methyl-tridecanoyl, iso-C14) → CDP-1,2-diisotetradecanoylglycerol (12-methyl-tridecanoyl, iso-C14) + Diphosphate  (cytosol)
   Genes: TR14_RS21025 or TR14_RS17280

97. isotetradecanoyl-CDPdiacylglycerolsn-glycerol-3-phosphate 3-phosphatidyltransferase (PGSAI14), EC 2.7.8.5
   CDP-1,2-diisotetradecanoylglycerol (12-methyl-tridecanoyl, iso-C14) + Glycerol 3-phosphate → CMP + H+ + Phosphatidylglycerophosphate (12-methyltridecanoyl, iso-C14)  (cytosol)
   Genes: TR14_RS21050 or TR14_RS06610

98. isotetradecanoyl-Phosphatidylglycerophosphate phosphohydrolase (PGPPI14), EC 3.1.3.27
   H2O + Phosphatidylglycerophosphate (12-methyltridecanoyl, iso-C14) → Phosphatidylglycerol (12-methyltridecanoyl, iso-C14) + phosphate  (cytosol)
   Genes: TR14_RS08435